Organism: Paenirhodobacter enshiensis. Proteins placed by automatic annotation (unreviewed entries).

Member: tRNA (guanine(46)-N(7))-methyltransferase (EC 2.1.1.33). Genes: trmB (CG50_02420, A0A086XVX9)
  guanosine(46) in tRNA + S-adenosyl-L-methionine = N(7)-methylguanosine(46) in tRNA + S-adenosyl-L-homocysteine [RHEA:42708]

Pathway: N(7)-methylguanine-tRNA biosynthesis (trna modification) in Paenirhodobacter enshiensis.
